D-glycero-D-manno-heptose 7-phosphate biosynthesis in Parapedobacter luteus

Class: Carbohydrate biosynthesis. Proteins placed by automatic annotation (unreviewed entries).

Sub-pathway: D-glycero-alpha-D-manno-heptose 7-phosphate and D-glycero-beta-D-manno-heptose 7-phosphate from sedoheptulose 7-phosphate
Step 1 of 1: D-sedoheptulose-7-phosphate isomerase (EC 5.3.1.28). Genes: gmhA (SAMN05660226_03544, A0A1T5ETS0)
  2 D-sedoheptulose 7-phosphate = D-glycero-alpha-D-manno-heptose 7-phosphate + D-glycero-beta-D-manno-heptose 7-phosphate [RHEA:27489]
